Pyruvate metabolism in Nocardia rhamnosiphila NBRC 108938 NRRL B 24637
Subsystem of EMBL GEMs Nocardia rhamnosiphila NBRC 108938 NRRL B 24637, a genome-scale metabolic model of Nocardia rhamnosiphila NBRC 108938 NRRL B 24637. It holds 12 reactions and 19 genes.
The model file names no subsystems; reactions are grouped by the subsystem or pathway that their identifiers have in BiGG, VMH, KEGG or MetaCyc, so a group may be only a fragment of its pathway.

1. Acetate kinase (ACKr), EC 2.7.2.15
   Acetate + ATP <-> Acetyl phosphate + ADP  (cytosol)
   Genes: NRH01S_RS26035

2. Phosphotransacetylase (PTAr), EC 2.3.1.8
   Acetyl-CoA + Phosphate <-> Acetyl phosphate + CoA  (cytosol)
   Genes: pta

3. Acetyl-CoA synthetase (ACS), EC 6.2.1.1
   Acetate + ATP + CoA -> Acetyl-CoA + AMP + Diphosphate  (cytosol)
   Genes: NRH01S_RS01190 or acs or NRH01S_RS30730 or NRH01S_RS28855

4. Acetaldehyde dehydrogenase (acetylating) (ACALD), EC 1.2.1.10
   Acetaldehyde + CoA + NAD+ <-> Acetyl-CoA + H+ + NADH  (cytosol)
   Genes: NRH01S_RS07230 or NRH01S_RS14495

5. Aldose reductase (acetol) (ALR3)
   Acetol + H+ + NADPH -> (S)-Propane-1,2-diol + NADP+  (cytosol)

6. (S)-Malate:(acceptor) oxidoreductase (DMALRED), EC 1.1.5.4
   FAD + L-Malate -> FADH2 + Oxaloacetate  (cytosol)
   Genes: WP_030521744.1

7. D-Lactaldehyde NAD+ oxidoreductase (glutathione-formylating) (LALDO)
   Reduced glutathione + D-Lactaldehyde + NAD+ <-> H+ + (R)-S-Lactoylglutathione + NADH  (cytosol)
   Genes: NRH01S_RS06680 or NRH01S_RS01415 or NRH01S_RS11710

8. L LACD (L_LACD)
   L-Lactate + 2 Ferricytochrome c -> Pyruvate + 2 Ferrocytochrome c C42H53FeN8O6S2  (cytosol)
   Genes: mftD

9. Pyruvate flavodoxin oxidoreductase (PFOR), EC 1.2.7.-, 1.2.7.1
   CoA + H+ + Pyruvate + Flavodoxin (oxidized) - obsolete -> Acetyl-CoA + CO2 + Flavodoxin (reduced) - obsolete  (cytosol)
   Genes: NRH01S_RS21965 and NRH01S_RS06985

10. Pyruvate decarboxylase (PYRDC), EC 4.1.1.1
   H+ + Pyruvate -> Acetaldehyde + CO2  (cytosol)
   Genes: NRH01S_RS09700

11. Alcohol dehydrogenase  reverse rxn  acetaldehyde   ethanol (ALCD2ir), EC 1.1.1.71
   Acetaldehyde + H+ + NADH -> Ethanol + NAD+  (cytosol)
   Genes: NRH01S_RS00750

12. Alcohol dehydrogenase (ethanol) (ALCD2x), EC 1.1.1.71
   Ethanol + NAD+ <-> Acetaldehyde + H+ + NADH  (cytosol)
   Genes: NRH01S_RS06680 or NRH01S_RS00750 or NRH01S_RS19565 or NRH01S_RS30715

Genes: NRH01S_RS07230, NRH01S_RS14495, NRH01S_RS26035, NRH01S_RS01190, acs, NRH01S_RS30730, NRH01S_RS28855, NRH01S_RS00750, NRH01S_RS06680, NRH01S_RS19565, NRH01S_RS30715, WP_030521744.1, NRH01S_RS01415, NRH01S_RS11710, mftD, NRH01S_RS21965, NRH01S_RS06985, pta, NRH01S_RS09700